A KEGG organism pathway
Organism: Ensifer aridi (Prokaryotes > Bacteria > Alphaproteobacteria > Ensifer)
Genes are placed on KEGG's reference pathway by orthology. The organism may not use every step.
Only part of this genome's gene assignments is listed here.

## Reaction sequence 1 (genes listed for only part of it)
1) Phosphoenolpyruvate + D-Erythrose 4-phosphate => 2-Dehydro-3-deoxy-D-arabino-heptonate 7-phosphate. Reaction R01826.
2) 2-Dehydro-3-deoxy-D-arabino-heptonate 7-phosphate => 3-Dehydroquinate. 2-Dehydro-3-deoxy-D-arabino-heptonate 7-phosphate <=> 3-Dehydroquinate + Orthophosphate (R03083, EC 4.2.3.4). Catalysed by 3-dehydroquinate synthase: aroB (ACEP9W_17410).
3) 3-Dehydroquinate <=> 3-Dehydroshikimate. 3-Dehydroquinate <=> 3-Dehydroshikimate + H2O (R03084, EC 4.2.1.10). Catalysed by 3-dehydroquinate dehydratase II: aroQ (ACEP9W_07305), aroQ (ACEP9W_26365).
4) 3-Dehydroshikimate <=> Shikimate. Reaction R02413.
5) Shikimate => Shikimate 3-phosphate. Reaction R02412.
6) Shikimate 3-phosphate <=> 5-O-(1-Carboxyvinyl)-3-phosphoshikimate. Phosphoenolpyruvate + Shikimate 3-phosphate <=> Orthophosphate + 5-O-(1-Carboxyvinyl)-3-phosphoshikimate (R03460, EC 2.5.1.19). Catalysed by 3-phosphoshikimate 1-carboxyvinyltransferase: aroA (ACEP9W_12830).
7) 5-O-(1-Carboxyvinyl)-3-phosphoshikimate => Chorismate. 5-O-(1-Carboxyvinyl)-3-phosphoshikimate <=> Chorismate + Orthophosphate (R01714, EC 4.2.3.5). Catalysed by chorismate synthase: aroC (ACEP9W_09485).

## Reaction sequence 2 (genes listed for only part of it)
1) Chorismate => Anthranilate. Reaction R00985 or R00986.
2) Anthranilate <=> N-(5-Phospho-D-ribosyl)anthranilate. Reaction R01073.
3) N-(5-Phospho-D-ribosyl)anthranilate <=> 1-(2-Carboxyphenylamino)-1-deoxy-D-ribulose 5-phosphate (R03509, EC 5.3.1.24). Catalysed by phosphoribosylanthranilate isomerase: ACEP9W_14020.
4) 1-(2-Carboxyphenylamino)-1-deoxy-D-ribulose 5-phosphate <=> Indoleglycerol phosphate. 1-(2-Carboxyphenylamino)-1-deoxy-D-ribulose 5-phosphate <=> Indoleglycerol phosphate + CO2 + H2O (R03508, EC 4.1.1.48). Catalysed by indole-3-glycerol phosphate synthase: trpC (ACEP9W_05740).
5) Indoleglycerol phosphate <=> L-Tryptophan. L-Serine + Indoleglycerol phosphate <=> L-Tryptophan + D-Glyceraldehyde 3-phosphate + H2O (R02722, EC 4.2.1.20). Catalysed by tryptophan synthase alpha chain: trpA (ACEP9W_14010).

## Further reactions
  Phenylpyruvate <=> L-Phenylalanine. L-Phenylalanine + 2-Oxoglutarate <=> Phenylpyruvate + L-Glutamate (R00694, EC 2.6.1.57). Catalysed by aromatic-amino-acid transaminase: tatA (ACEP9W_12530).
  3-(4-Hydroxyphenyl)pyruvate <=> L-Tyrosine. L-Tyrosine + 2-Oxoglutarate <=> 3-(4-Hydroxyphenyl)pyruvate + L-Glutamate (R00734, EC 2.6.1.57). Catalysed by aromatic-amino-acid transaminase: tatA.
  Prephenate => L-Arogenate. Oxaloacetate + L-Arogenate <=> L-Aspartate + Prephenate (R01731, EC 2.6.1.57). Catalysed by aromatic-amino-acid transaminase: tatA.
  Indoleglycerol phosphate <=> Indole. Indoleglycerol phosphate <=> Indole + D-Glyceraldehyde 3-phosphate (R02340, EC 4.2.1.20). Catalysed by tryptophan synthase alpha chain: trpA.
  Indole => L-Tryptophan. L-Serine + Indole <=> L-Tryptophan + H2O (R00674, EC 4.2.1.20). Catalysed by tryptophan synthase alpha chain: trpA.

The pathway described above: Phenylalanine, tyrosine and tryptophan biosynthesis - Ensifer aridi
KEGG pathway eaw00400
Class: Metabolism > Amino acid metabolism

## Modules complete in this genome
  Shikimate pathway, phosphoenolpyruvate + erythrose-4P => chorismate (M00022)
  Tryptophan biosynthesis, chorismate => tryptophan (M00023)
  Phenylalanine biosynthesis, chorismate => phenylpyruvate => phenylalanine (M00024)
